Mitosis

Organism: Oryza meridionalis
Source: Plant Reactome R-OME-9640713; GO: mitotic cell cycle (GO:0000278)

Inferred computationally, by protein orthology, from the curated rice pathway; names of forms and residue numbers follow that pathway's proteins.

Parent pathway: Cell cycle
Contains the pathways:
- G1 phase (followed by: G1/S transition)
- G1/S transition (followed by: S phase)
- S phase

Genes (sub-pathways included) (51): MCM7, OMERI01G06720, OMERI01G09660, OMERI01G17610, OMERI01G24390, OMERI01G34710, OMERI01G35490, OMERI02G01110, OMERI02G19320, OMERI02G32000, OMERI02G32670, OMERI02G33940, OMERI02G34400, OMERI02G36010, OMERI03G02120, OMERI03G02720, OMERI03G02930, OMERI03G08000, OMERI03G13170, OMERI03G31960, OMERI03G34220, OMERI04G00620, OMERI04G03080, OMERI04G18600, OMERI04G19510, OMERI05G02850, OMERI05G04210, OMERI05G16420, OMERI05G17680, OMERI06G06700, OMERI06G25900, OMERI07G09300, OMERI07G13140, OMERI07G19430, OMERI08G16900, OMERI09G10360, OMERI09G13540, OMERI09G14300, OMERI10G06480, OMERI10G08380, OMERI10G09760, OMERI10G10750, OMERI10G10800, OMERI11G04370, OMERI11G11390, OMERI11G14170, OMERI11G16070, OMERI12G00570, OMERI12G01820, OMERI12G02840, OMERI12G04810